FMN biosynthesis in Pseudochryseolinea flava

Class: Cofactor biosynthesis. Proteins placed by automatic annotation (unreviewed entries).

Sub-pathway: FMN from riboflavin (ATP route)
Step 1 of 1: riboflavin kinase (EC 2.7.1.26); FAD synthase (EC 2.7.7.2). Genes: DQQ10_25560 (A0A364XVC1)
  riboflavin + ATP = FMN + ADP + H(+) [RHEA:14357]
  FMN + ATP + H(+) = FAD + diphosphate [RHEA:17237]
